N(7)-methylguanine-tRNA biosynthesis in Adhaeribacter arboris

Class: tRNA modification. Proteins placed by automatic annotation (unreviewed entries).

Member: tRNA (guanine(46)-N(7))-methyltransferase (EC 2.1.1.33). Genes: trmB (AHMF7605_05370, A0A2T2YBX7)
  guanosine(46) in tRNA + S-adenosyl-L-methionine = N(7)-methylguanosine(46) in tRNA + S-adenosyl-L-homocysteine [RHEA:42708]
